Methylcitrate cycle in Frankia sp.
Subsystem of Frankia sp. Ccl3 SEED model (ModelSEED/ProjectNotebooks), a genome-scale metabolic model of Frankia sp.. It holds 4 reactions and 4 genes.

1. 2-Hydroxybutane-1,2,3-tricarboxylate hydro-lyase (rxn03060), EC 4.2.1.79
   2-Methylcitrate <=> H2O + cis-2-Methylaconitate  (cytosol)
   Genes: peg.2623

2. Propanoate:CoA ligase (AMP-forming) (rxn00986), EC 6.2.1.1
   PPi + Propinol adenylate => ATP + H+ + Propionate  (cytosol)
   Genes: peg.3620 or peg.3981

3. Propinol adenylate:CoA ligase (AMP-forming) (rxn00675), EC 6.2.1.1
   CoA + Propinol adenylate => AMP + Propionyl-CoA  (cytosol)
   Genes: peg.3620 or peg.3981

4. (2S,3R)-3-Hydroxybutane-1,2,3-tricarboxylate pyruvate-lyase (rxn00289), EC 4.1.3.30
   Methylisocitrate <=> Pyruvate + Succinate  (cytosol)
   Genes: peg.2622

Genes: peg.2623, peg.3620, peg.3981, peg.2622